Organism: Cannabis sativa
Source: PlantRegMap
Method: promoter scan with the factor's binding motif, no further support

Genes with the motif in their promoter (572):
PK12080.1_2, PK24267.1, PK24760.2_2, PK23862.1, PK16299.1_46, PK02987.4_164, PK15735.3_2, PK01556.3_18, PK01711.3, PK15703.1_2, PK10791.2, PK26334.2_3, PK28646.1_2, PK27995.1_3, PK20211.1, PK01487.1_326, PK22084.1_2, PK18682.1, PK11729.1_4, PK01556.1_7, PK15130.1, PK12723.2, PK01114.1, PK23902.1_6, PK27275.1,
PK09107.2, PK10760.2, PK16239.1_2, PK09187.1, PK14641.2_2, PK04663.2, PK19005.1, PK28646.1, PK09653.1, PK01556.3_19, PK06086.1_2, PK13616.2_2, PK01556.3_17, PK00877.2, PK06127.1_3, PK10519.2, PK15019.1_2, PK25834.1_12, PK00481.1_5, PK18081.1_3, PK02129.4, PK04961.1_3, PK27915.1, PK05876.1, PK05281.1_3,
PK18183.2, PK02677.2_229, PK15848.1, PK25834.1_80, PK01556.1_34, PK00965.1, PK28556.1, PK17489.1_3, PK15474.1_2, PK26913.1, PK10040.1_4, PK13833.1_3, PK00490.1_12, PK11554.1, PK02987.2_137, PK07397.1, PK06987.1, PK01692.9, PK01556.3_9, PK01247.2_3, PK00831.1_3, PK12723.1, PK14953.1_3, PK03144.1, PK08876.2,
PK01903.1_2, PK02216.1, PK19047.1, PK08420.1_2, PK05793.1, PK09326.2_6, PK02677.2_221, PK08629.1, PK04961.2, PK12061.1_2, PK14633.1_6, PK09877.1_2, PK09506.2_4, PK13833.2, PK01038.5_8, PK03141.3_2, PK10944.2_2, PK10488.1, PK11016.1_2, PK17619.1, PK10400.1, PK06726.1_4, PK09506.1_4, PK09457.2, PK05547.2_2,
PK13231.1, PK15430.1, PK19104.1_2, PK19233.1_3, PK02987.2_43, PK06892.1, PK00481.1_12, PK16299.1_20, PK13560.8, PK09376.2, PK01023.14_39, PK15466.1, PK01556.3_16, PK11622.1, PK24716.1, PK01038.7_3, PK24920.1_3, PK01841.1, PK17507.5_2, PK18161.5, PK12403.2, PK14481.1, PK04009.1, PK27206.1, PK19233.1,
PK00260.1_153, PK27396.1, PK19770.1_2, PK18302.1, PK01556.3_7, PK05455.1, PK19870.1_3, PK14641.1_7, PK21660.1, PK07795.1_2, PK07170.1, PK25834.1_72, PK11216.1_5, PK08520.2, PK20128.2, PK26780.1, PK25017.1_2, PK14953.1_2, PK02216.1_2, PK00481.1_3, PK00260.1_160, PK11611.1, PK07986.1_2, PK08479.1_2, PK25233.1,
PK02551.3, PK26151.1_2, PK27995.1, PK01358.1_2, PK11664.3, PK19233.1_2, PK14052.2, PK00481.1_7, PK10966.1_3, PK09792.1_3, PK09234.4, PK18682.1_2, PK14935.1, PK25765.1, PK25834.1_46, PK29156.1, PK06696.1, PK13615.1, PK12457.1_2, PK15948.1, PK08596.1_2, PK10186.4, PK19857.1, PK01556.3_3, PK08520.2_2,
PK15178.1, PK13074.1, PK08447.1_3, PK05639.1_2, PK19589.1, PK10519.1_2, PK01036.1_2, PK17642.1, PK01089.2_2, PK29384.1, PK20484.1_2, PK26241.1_3, PK15735.3, PK02882.6, PK07076.1, PK09376.1, PK16476.1, PK00481.1_10, PK28531.1_2, PK02829.2, PK02987.3, PK27783.1, PK11470.1, PK11920.1, PK18285.1_2,
PK01970.1_41, PK13914.1_2, PK01556.3_10, PK17030.1, PK01556.3_14, PK12428.1, PK00599.1, PK25332.1_3, PK00926.1_2, PK08724.1, PK15735.4, PK27342.1, PK10604.1, PK15846.1, PK22485.1, PK20130.1, PK19585.1, PK10944.2, PK00392.3, PK09238.1, PK13833.2_2, PK12602.3_2, PK02551.2, PK09702.1, PK02932.1_5,
PK00260.1_124, PK25834.1_10, PK09310.1, PK09609.1_2, PK00481.1_13, PK20484.2_2, PK12403.2_4, PK11216.2_2, PK02385.1_2, PK11588.1, PK00481.1_19, PK04487.2, PK03451.1, PK00260.1_33, PK06892.2, PK01905.4, PK12503.2_3, PK09461.1_4, PK00481.1_2, PK28510.1_2, PK05177.1_3, PK13922.1_2, PK00260.1_58, PK00260.1_43, PK28428.1,
PK16239.2, PK08072.1, PK06399.1, PK11216.1_3, PK06709.1_2, PK14726.3, PK00481.1_4, PK05761.1_2, PK14052.2_2, PK26241.1, PK12738.1, PK00673.2, PK16727.3_3, PK07157.1, PK09118.1_3, PK09570.4, PK03699.2, PK22084.1, PK25573.1, PK29420.1, PK25834.1_15, PK02987.4_252, PK05970.1_3, PK08629.1_2, PK07076.1_3,
PK13746.1, PK00505.1, PK26723.1, PK13616.1_3, PK10791.2_2, PK17503.1_2, PK20481.1_2, PK03387.1, PK17445.3, PK18519.1, PK01962.1, PK19005.1_2, PK00599.2_2, PK00260.1_167, PK20160.1, PK02551.3_2, PK22117.1_3, PK12778.1_2, PK25206.1_2, PK22277.1_2, PK16299.1_32, PK15876.1, PK00481.1_16, PK01556.3_5, PK01556.3_20,
PK00599.2_3, PK29420.1_2, PK13031.1, PK01204.1, PK01704.1, PK03235.1_3, PK04510.1, PK16299.1_14, PK26543.1, PK25834.1_51, PK03144.2, PK05828.1_4, PK00031.1, PK13377.1, PK08420.2_2, PK15834.1_6, PK17728.1_4, PK25834.1_22, PK04592.2, PK07415.1, PK27166.1, PK07441.1, PK27382.1_3, PK10492.5, PK15476.1_2,
PK15269.1_6, PK27416.2, PK01695.1, PK05639.2_2, PK16476.1_2, PK06117.5, PK28144.1, PK25834.1_21, PK24071.1_2, PK04551.1_3, PK03151.1_3, PK26762.1, PK10608.5, PK00619.2_2, PK00831.2, PK06588.1_4, PK00481.1_14, PK01027.1, PK24760.2, PK27288.1_2, PK13204.1, PK25834.1_70, PK07773.1, PK00260.1_140, PK04585.1_2,
PK01771.1, PK24760.1, PK12061.1, PK21686.1, PK13158.1, PK00831.1_2, PK18262.1, PK20173.2_3, PK00481.1_18, PK19778.1, PK00260.1_30, PK07773.1_2, PK24408.1, PK23192.1_2, PK03660.1, PK11775.1, PK07395.1, PK20326.1, PK25109.1_3, PK02875.1, PK25017.1, PK25066.2, PK02488.1_2, PK20173.1, PK11758.1,
PK05306.2, PK01036.1_3, PK01556.3_12, PK20696.3, PK01556.2_17, PK13746.1_2, PK28191.1, PK11729.1_3, PK00599.2, PK03660.1_2, PK25834.1_39, PK00481.1_17, PK08447.1_2, PK26913.1_3, PK20154.1_3, PK12927.1_2, PK03469.1_2, PK07795.1_3, PK11016.1, PK11838.1_2, PK09197.2, PK24760.2_3, PK23527.1, PK03943.2_2, PK00481.1_6,
PK15622.1, PK00752.1, PK04141.1, PK06136.1, PK25834.1_53, PK29712.1, PK15710.2, PK00481.1, PK14903.3, PK01556.3_6, PK09461.1_3, PK26834.1_2, PK00831.1, PK03943.2, PK06086.3, PK16617.1, PK06549.1, PK20696.1, PK29261.1_3, PK10760.1, PK23684.2, PK08257.1_2, PK00481.1_15, PK21095.1, PK00075.1,
PK05503.1_4, PK09842.1_2, PK02987.4_130, PK15934.1, PK10809.1, PK11470.2, PK25376.1_2, PK03269.1_4, PK25503.1, PK15834.2_5, PK25060.1_2, PK14560.1, PK02706.2_2, PK00260.1_41, PK25799.1, PK11381.1, PK08876.2_2, PK10038.1, PK17507.2, PK16299.1_147, PK04831.1, PK13074.1_2, PK25768.1, PK00481.1_11, PK09072.1,
PK14903.1_2, PK25834.1_42, PK11622.1_2, PK23587.1, PK04590.1, PK12778.1_3, PK16377.1_3, PK16377.1_2, PK03327.2, PK09072.1_2, PK22113.1_2, PK00481.1_9, PK04961.1_4, PK01247.1_3, PK11588.1_2, PK19312.1, PK16274.1, PK01027.1_2, PK19145.2_6, PK20079.2, PK24426.1, PK20128.2_2, PK09376.1_2, PK11018.1_12, PK27253.1,
PK10862.1_6, PK16390.1, PK29151.1, PK01247.3_2, PK16299.1_51, PK00481.1_8, PK08614.1, PK22414.1_2, PK05833.1, PK09457.2_2, PK14633.1, PK20469.1_2, PK04436.1, PK23493.2, PK23902.2_6, PK12061.1_3, PK25529.1_8, PK11889.1_2, PK27179.1, PK29516.1, PK02882.7, PK27536.1, PK04592.1, PK25294.1, PK00831.2_2,
PK10563.1, PK02385.1, PK10431.1_2, PK23862.1_2, PK17612.1, PK01487.1_328, PK20079.1, PK25037.1, PK00831.2_3, PK12818.37, PK17445.1_3, PK13314.1, PK27288.1, PK20200.1_2, PK10173.1_2, PK02987.4_52, PK16790.1, PK29151.1_4, PK16125.2, PK14605.1, PK13158.1_2, PK28787.1_3, PK17548.2, PK25376.1, PK06614.4_73,
PK23834.1, PK19943.1, PK24426.1_3, PK17088.1, PK03872.3, PK02303.1_4, PK06086.1, PK05631.1, PK06003.2, PK02706.2, PK01592.2, PK07076.2, PK02551.2_2, PK09358.1, PK11322.1_2, PK06940.1_3, PK07894.1_5, PK21199.1_4, PK23245.1, PK06117.3, PK00260.1_163, PK00130.1, PK10862.2_4, PK11216.2, PK14743.1,
PK01556.3_2, PK08596.1, PK07157.1_2, PK01498.1, PK02987.2_210, PK17504.1, PK20739.1, PK11664.3_2, PK23652.1, PK12124.1, PK19932.1_3, PK28344.1, PK27006.1, PK02987.2_111, PK00260.1_146, PK03024.3, PK14828.1, PK19870.1, PK00619.1_2, PK06588.2_3, PK04702.1_48, PK07894.1_3

Regulon: PK01265.1 targets
